A KEGG organism pathway
Organism: Hemicordylus capensis (graceful crag lizard) (Eukaryotes > Animals > Reptiles > Squamata)
Genes are placed on KEGG's reference pathway by orthology. The organism may not use every step.

Genes:
* 128339169: 18S ribosomal RNA [K01979]
* 128348450: 18S ribosomal RNA [K01979]
* 128348454: 18S ribosomal RNA [K01979]
* 128348455: 18S ribosomal RNA [K01979]
* 128348461: 18S ribosomal RNA [K01979]
* 128348464: 18S ribosomal RNA [K01979]
* 128348473: 18S ribosomal RNA [K01979]
* 128348479: 18S ribosomal RNA [K01979]
* 128334642: 5.8S ribosomal RNA [K01986]
* 128339165: large subunit 5.8S ribosomal RNA [K01986]
* 128339194: 5.8S ribosomal RNA [K01986]
* 128348313: 5.8S ribosomal RNA [K01986]
* 128348517: 5.8S ribosomal RNA [K01986]
* 128348522: 5.8S ribosomal RNA [K01986]
* 128348529: 5.8S ribosomal RNA [K01986]
* 128348543: 5.8S ribosomal RNA [K01986]
* MRPL1 (128326022): large subunit ribosomal protein L1 [K02863]
* MRPL10 (128329816): large subunit ribosomal protein L10 [K02864]
* RPL10 (128346729): large subunit ribosomal protein L10e [K02866]
* MRPL11 (128336914): large subunit ribosomal protein L11 [K02867]
* RPL11 (128333264): large subunit ribosomal protein L11e [K02868]
* RPL12 (128338954): large subunit ribosomal protein L12e [K02870]
* RPL13A (128331876): large subunit ribosomal protein L13Ae [K02872]
* RPL13 (128334594): large subunit ribosomal protein L13e [K02873]
* MRPL14 (128348719): large subunit ribosomal protein L14 [K02874]
* RPL14 (128330672): large subunit ribosomal protein L14e [K02875]
* MRPL15 (128324305): large subunit ribosomal protein L15 [K02876]
* RPL15 (128329931): large subunit ribosomal protein L15e [K02877]
* MRPL16 (128322057): large subunit ribosomal protein L16 [K02878]
* MRPL17 (128341025): large subunit ribosomal protein L17 [K02879]
* RPL17 (128344856): large subunit ribosomal protein L17e [K02880]
* MRPL18 (128344440): large subunit ribosomal protein L18 [K02881]
* RPL18A (128326885): large subunit ribosomal protein L18Ae [K02882]
* RPL18 (128330524): large subunit ribosomal protein L18e [K02883]
* RPL19 (128330416): large subunit ribosomal protein L19e [K02885]
* MRPL2 (128352648): large subunit ribosomal protein L2 [K02886]
* MRPL20 (128338547): large subunit ribosomal protein L20 [K02887]
* MRPL21 (128333028): large subunit ribosomal protein L21 [K02888]
* RPL21 (128350004): large subunit ribosomal protein L21e [K02889]
* MRPL22 (128342946): large subunit ribosomal protein L22 [K02890]
* RPL22L1 (128352175): large subunit ribosomal protein L22e [K02891]
* MRPL23 (128326709): large subunit ribosomal protein L23 [K02892]
* RPL23A (128336173): large subunit ribosomal protein L23Ae [K02893]
* RPL23 (128331651): large subunit ribosomal protein L23e [K02894]
* MRPL24 (128337408): large subunit ribosomal protein L24 [K02895]
* RSL24D1 (128334713): large subunit ribosomal protein L24e [K02896]
* RPL24 (128352244): large subunit ribosomal protein L24e [K02896]
* RPL26L1 (128348111): large subunit ribosomal protein L26e [K02898]
* MRPL27 (128347692): large subunit ribosomal protein L27 [K02899]
* 128323542: large subunit ribosomal protein L27Ae [K02900]
* RPL27A (128340881): large subunit ribosomal protein L27Ae [K02900]
* RPL27 (128332056): large subunit ribosomal protein L27e [K02901]
* MRPL28 (128336703): large subunit ribosomal protein L28 [K02902]
* RPL28 (128330355): large subunit ribosomal protein L28e [K02903]
* MRPL3 (128330515): large subunit ribosomal protein L3 [K02906]
* MRPL30 (128349444): large subunit ribosomal protein L30 [K02907]
* RPL30 (128323857): large subunit ribosomal protein L30e [K02908]
* 128336463: large subunit ribosomal protein L30e [K02908]
* RPL31 (128350903): large subunit ribosomal protein L31e [K02910]
* MRPL32 (128331398): large subunit ribosomal protein L32 [K02911]
* RPL32 (128343257): large subunit ribosomal protein L32e [K02912]
* MRPL33 (128349582): large subunit ribosomal protein L33 [K02913]
* MRPL34 (128345704): large subunit ribosomal protein L34 [K02914]
* RPL34 (128328103): large subunit ribosomal protein L34e [K02915]
* MRPL35 (128329027): large subunit ribosomal protein L35 [K02916]
* RPL35A (128352556): large subunit ribosomal protein L35Ae [K02917]
* RPL35 (128338772): large subunit ribosomal protein L35e [K02918]
* RPL36 (128343173): large subunit ribosomal protein L36e [K02920]
* RPL37A (128329777): large subunit ribosomal protein L37Ae [K02921]
* RPL37 (128343585): large subunit ribosomal protein L37e [K02922]
* RPL38 (128345726): large subunit ribosomal protein L38e [K02923]
* RPL39 (128335268): large subunit ribosomal protein L39e [K02924]
* RPL3 (128327711): large subunit ribosomal protein L3e [K02925]
* RPL3L (128336651): large subunit ribosomal protein L3e [K02925]
* MRPL4 (128342181): large subunit ribosomal protein L4 [K02926]
* UBA52 (128345686): ubiquitin-large subunit ribosomal protein L40e [K02927]
* RPL36A (128335546): large subunit ribosomal protein L44e [K02929]
* RPL4 (128334795): large subunit ribosomal protein L4e [K02930]
* RPL6 (128337931): large subunit ribosomal protein L6e [K02934]
* MRPL12 (128347123): large subunit ribosomal protein L7/L12 [K02935]
* RPL7A (128338809): 60S ribosomal protein L7a [K02936]
* RPL7 (128322634): large subunit ribosomal protein L7e [K02937]
* RPL8 (128351420): large subunit ribosomal protein L8e [K02938]
* MRPL9 (128337472): large subunit ribosomal protein L9 [K02939]
* RPL9 (128326736): large subunit ribosomal protein L9e [K02940]
* RPLP0 (128338217): large subunit ribosomal protein LP0 [K02941]
* RPLP1 (128322574): large subunit ribosomal protein LP1 [K02942]
* RPLP2 (128340469): large subunit ribosomal protein LP2 [K02943]
* RPS10 (128324535): small subunit ribosomal protein S10e [K02947]
* MRPS11 (128334870): small subunit ribosomal protein S11 [K02948]
* RPS11 (128351923): small subunit ribosomal protein S11e [K02949]
* 128329366: 28S ribosomal protein S12, mitochondrial-like [K02950]
* 128329367: 28S ribosomal protein S12, mitochondrial-like [K02950]
* RPS12 (128341420): small subunit ribosomal protein S12e [K02951]
* RPS13 (128345408): small subunit ribosomal protein S13e [K02953]
* MRPS14 (128323281): small subunit ribosomal protein S14 [K02954]
* RPS14 (128347744): small subunit ribosomal protein S14e [K02955]
* MRPS15 (128323090): small subunit ribosomal protein S15 [K02956]
* RPS15A (128336689): small subunit ribosomal protein S15Ae [K02957]
* RPS15 (128346223): small subunit ribosomal protein S15e [K02958]
* MRPS16 (128338603): small subunit ribosomal protein S16 [K02959]
* RPS16 (128325999): small subunit ribosomal protein S16e [K02960]
* MRPS17 (128335907): small subunit ribosomal protein S17 [K02961]
* RPS17 (128334836): small subunit ribosomal protein S17e [K02962]
* MRPS18C (128325778): small subunit ribosomal protein S18 [K02963]
* MRPS18A (128348620): small subunit ribosomal protein S18 [K02963]
* RPS18 (128346029): small subunit ribosomal protein S18e [K02964]
* RPS19 (128333379): small subunit ribosomal protein S19e [K02966]
* MRPS2 (128338896): small subunit ribosomal protein S2 [K02967]
* RPS20 (128324001): small subunit ribosomal protein S20e [K02969]
* MRPS21 (128337376): small subunit ribosomal protein S21 [K02970]
* RPS21 (128324758): small subunit ribosomal protein S21e [K02971]
* 128347727: 40S ribosomal protein S23-like [K02973]
* 128347728: 40S ribosomal protein S23 [K02973]
* RPS24 (128350029): small subunit ribosomal protein S24e [K02974]
* RPS26 (128348132): small subunit ribosomal protein S26e [K02976]
* RPS27A (128323313): ubiquitin-40S ribosomal protein S27a [K02977]
* RPS27L (128334758): small subunit ribosomal protein S27e [K02978]
* RPS27 (128337043): small subunit ribosomal protein S27e [K02978]
* RPS28 (128347336): small subunit ribosomal protein S28e [K02979]
* 128342670: 40S ribosomal protein S29 [K02980]
* RPS2 (128336503): small subunit ribosomal protein S2e [K02981]
* FAU (128337493): small subunit ribosomal protein S30e [K02983]
* RPS3A (128325980): small subunit ribosomal protein S3Ae [K02984]
* RPS3 (128351428): small subunit ribosomal protein S3e [K02985]
* 128335710: small subunit ribosomal protein S4e [K02987]
* MRPS5 (128353045): small subunit ribosomal protein S5 [K02988]
* RPS5 (128346496): small subunit ribosomal protein S5e [K02989]
* MRPS6 (128350206): small subunit ribosomal protein S6 [K02990]
* RPS6 (128345857): 40S ribosomal protein S6 [K02991]
* MRPS7 (128345354): small subunit ribosomal protein S7 [K02992]
* RPS7 (128340625): small subunit ribosomal protein S7e [K02993]
* RPS8 (128322564): small subunit ribosomal protein S8e [K02995]
* MRPS9 (128350346): small subunit ribosomal protein S9 [K02996]
* RPS9 (128331947): small subunit ribosomal protein S9e [K02997]
* RPSA (128329879): small subunit ribosomal protein SAe [K02998]
* RACK1 (128347820): receptor of activated protein C kinase 1 [K14753]
* MRPL58 (128346833): peptidyl-tRNA hydrolase ICT1, mitochondrial [K15033; EC 3.1.1.29]
* AURKAIP1 (128338336): aurora kinase A-interacting protein (small subunit ribosomal protein S38) [K16830]
* MRPS22 (128350810): small subunit ribosomal protein S22 [K17401]
* MRPS23 (128336249): small subunit ribosomal protein S23 [K17402]
* MRPS24 (128333853): small subunit ribosomal protein S24 [K17403]
* MRPS25 (128347802): small subunit ribosomal protein S25 [K17404]
* MRPS26 (128327995): small subunit ribosomal protein S26 [K17405]
* MRPS27 (128344945): small subunit ribosomal protein S27 [K17406]
* DAP3 (128336932): small subunit ribosomal protein S29 [K17408]
* MRPS30 (128347669): small subunit ribosomal protein S30 [K17409]
* MRPS31 (128340187): small subunit ribosomal protein S31 [K17410]
* MRPS33 (128326905): small subunit ribosomal protein S33 [K17411]
* MRPS34 (128336413): small subunit ribosomal protein S34 [K17412]
* MRPS35 (128326821): small subunit ribosomal protein S35 [K17413]
* KGD4 (128347765): small subunit ribosomal protein S36 [K17414]
* MRPL37 (128323290): large subunit ribosomal protein L37 [K17418]
* MRPL38 (128344849): large subunit ribosomal protein L38 [K17419]
* MRPL39 (128350270): large subunit ribosomal protein L39 [K17420]
* MRPL41 (128338882): large subunit ribosomal protein L41 [K17422]
* MRPL42 (128327586): large subunit ribosomal protein L42 [K17423]
* MRPL43 (128351297): large subunit ribosomal protein L43 [K17424]
* MRPL44 (128349778): large subunit ribosomal protein L44 [K17425; EC 3.1.26.-]
* MRPL46 (128334869): large subunit ribosomal protein L46 [K17427]
* MRPL47 (128351210): large subunit ribosomal protein L47 [K17428]
* MRPL48 (128351565): large subunit ribosomal protein L48 [K17429]
* MRPL50 (128345569): large subunit ribosomal protein L50 [K17431]
* MRPL51 (128345699): large subunit ribosomal protein L51 [K17432]
* MRPL52 (128329772): large subunit ribosomal protein L52 [K17433]
* 128345315: 39S ribosomal protein L54, mitochondrial-like [K17435]
* MRPL55 (128331701): large subunit ribosomal protein L55 [K17436]

This pathway is Ribosome - Hemicordylus capensis (graceful crag lizard).
KEGG pathway hcg03010
Class: Genetic Information Processing > Translation
